Organism: Varunaivibrio sulfuroxidans. Proteins placed by automatic annotation (unreviewed entries).

Member: apolipoprotein N-acyltransferase (EC 2.3.1.269). Genes: lnt (EDD55_101386, A0A4R3JGK0)
  N-terminal S-1,2-diacyl-sn-glyceryl-L-cysteinyl-[lipoprotein] + a glycerophospholipid = N-acyl-S-1,2-diacyl-sn-glyceryl-L-cysteinyl-[lipoprotein] + a 2-acyl-sn-glycero-3-phospholipid + H(+) [RHEA:48228]

Pathway: lipoprotein biosynthesis (N-acyl transfer) (protein modification) in Varunaivibrio sulfuroxidans.
